# Protein translocation > mitochondrion > inner mitochondrion membrane TIM translocation system > component Pam16

Organism: Vanilla planifolia
Source: MapMan bin assignment (PLAZA 5.0)

Genes assigned to this bin (1):
- HPP92_008612

Identifier: 23.2.3.1
Parent bin: Protein translocation > mitochondrion > inner mitochondrion membrane TIM translocation system
